# TPM2
Organism: Homo sapiens

Predicted complexes listed under this subunit:
- TPM2, TNNI1 [hu.MAP]
- TPM2, MYH3, MYH7 [hu.MAP2]
- PLEKHG3, PPP1R12A, COBL, TPM2, MYL6B, TPM4, NEXN, SPECC1, SPECC1L, ARHGAP11A, MPRIP, LMO7, LRCH3, DOCK7, KCTD10, CGN, PPP1R9A, MYO5B [hu.MAP3]